Ascorbate and aldarate metabolism - Corynebacterium kefirresidentii
KEGG pathway ckf00053
Organism: Corynebacterium kefirresidentii (Prokaryotes > Bacteria > Actinomycetota > Corynebacterium)
Genes are placed on KEGG's reference pathway by orthology. The organism may not use every step.
Class: Metabolism > Carbohydrate metabolism

Reactions
UDP-glucose => UDP-glucuronate. UDP-glucose + H2O + 2 NAD+ <=> UDP-glucuronate + 2 NADH + 2 H+ (R00286, EC 1.1.1.22). Catalysed by UDPglucose 6-dehydrogenase: I6I12_01980.
Ascorbate => L-Ascorbate 6-phosphate. Protein N(pi)-phospho-L-histidine + Ascorbate <=> Protein histidine + L-Ascorbate 6-phosphate (R07671, EC 2.7.1.194). Catalysed by ascorbate PTS system EIIA or EIIAB component: I6I12_04270; ascorbate PTS system EIIC component: I6I12_04265.
